Pathway: Bacterial secretion system - Shewanella oncorhynchi
KEGG pathway sog03070
Organism: Shewanella oncorhynchi (Prokaryotes > Bacteria > other Gammaproteobacteria > Shewanella)
Derived from the reference map by orthology, which does not show that the pathway is active here.
Class: Environmental Information Processing > Membrane transport

Gram-negative bacteria secrete a wide range of proteins whose functions include biogenesis of organelles, such as pilli and flagella, nutrient acquisition, virulence, and efflux of drugs and other toxins. Six distinct secretion systems have been shown to mediate protein export through the inner and outer membranes of Gram-negative bacteria. These pathways are highly conserved throughout the Gram-negative bacterial species. In Gram-positive bacteria, secreted proteins are commonly translocated across the single membrane by the Sec pathway or the two-arginine (Tat) pathway.

Genes:
* RA178_02740: TolC family protein [K12340]
* tolC (RA178_03825): outer membrane channel protein TolC [K12340]
* RA178_12410: TolC family protein [K12340]
* gspD (RA178_00790): type II secretion system secretin GspD [K02453]
* gspC (RA178_00785): type II secretion system protein GspC [K02452]
* gspF (RA178_00800): type II secretion system inner membrane protein GspF [K02455]
* gspG (RA178_00805): type II secretion system major pseudopilin GspG [K02456]
* gspH (RA178_00810): type II secretion system minor pseudopilin GspH [K02457]
* gspI (RA178_00815): type II secretion system minor pseudopilin GspI [K02458]
* gspJ (RA178_00820): type II secretion system minor pseudopilin GspJ [K02459]
* gspK (RA178_00825): type II secretion system minor pseudopilin GspK [K02460]
* gspL (RA178_00835): type II secretion system protein GspL [K02461]
* RA178_00840: type II secretion system protein M [K02462]
* gspE (RA178_00795): type II secretion system ATPase GspE [K02454; EC 7.4.2.8]
* secD (RA178_05345): protein translocase subunit SecD [K03072]
* secD (RA178_08065): protein translocase subunit SecD [K03072]
* secF (RA178_05350): protein translocase subunit SecF [K03074]
* secF (RA178_08070): protein translocase subunit SecF [K03074]
* secE (RA178_01030): preprotein translocase subunit SecE [K03073]
* secG (RA178_05385): preprotein translocase subunit SecG [K03075]
* secY (RA178_01195): preprotein translocase subunit SecY [K03076]
* yajC (RA178_08060): preprotein translocase subunit YajC [K03210]
* yidC (RA178_22105): membrane protein insertase YidC [K03217]
* secA (RA178_02215): preprotein translocase subunit SecA [K03070; EC 7.4.2.8]
* ftsY (RA178_21215): signal recognition particle-docking protein FtsY [K03110]
* secB (RA178_00270): protein-export chaperone SecB [K03071]
* ffh (RA178_16105): signal recognition particle protein [K03106; EC 3.6.5.4]
* tatA (RA178_02290): Sec-independent protein translocase subunit TatA [K03116]
* tatB (RA178_02285): Sec-independent protein translocase protein TatB [K03117]
* tatC (RA178_02280): twin-arginine translocase subunit TatC [K03118]
